One subsystem of AGORA2 Salmonella bongori N268 08, a genome-scale metabolic model of Salmonella bongori N268 08, version 2.01: 10 reactions and 12 genes.

1. Alanine Racemase, EC 5.1.1.1
   L-alanine <-> D-alanine  (cytosol)
   Genes: A464_RS09145 or A464_RS20535
   Rhea 20252; KEGG R00401; MetaNetX MNXR95693

2. D-alanine--D-alanine ligase (EC 6.3.2.4)
   2 D-alanine + ATP -> ADP + D-Alanyl-D-alanine + H+ + phosphate  (cytosol)
   MetaNetX MNXR614

3. D-Amino acid dehydrogenase, EC 1.4.99.1
   D-alanine + FAD + H2O -> FADH2 + Ammonium + Pyruvate  (cytosol)
   Genes: A464_RS09150
   MetaNetX MNXR82105

4. Argininosuccinate Lyase, EC 4.3.2.1
   N(omega)-(L-Arginino)succinate <-> L-arginine + Fumarate  (cytosol)
   Genes: A464_RS20055
   Rhea 24023; KEGG R01086; MetaNetX MNXR95948

5. Argininosuccinate Synthase, EC 6.3.4.5
   L-aspartate + ATP + L-citrulline -> AMP + N(omega)-(L-Arginino)succinate + H+ + Diphosphate  (cytosol)
   Genes: A464_RS16215
   Rhea 10935; KEGG R01954; MetaNetX MNXR95949

6. Asparagine Synthase (Glutamine-Hydrolysing), EC 6.3.5.4
   L-aspartate + ATP + L-glutamine + H2O -> AMP + L-asparagine + L-glutamate + H+ + Diphosphate  (cytosol)
   Genes: A464_RS03100
   Rhea 12231; KEGG R00578; MetaNetX MNXR96059

7. L-Asparagine Amidohydrolase / Cyanoamino Acid Metabolism / Nitrogen Metabolism Ec:3.5.1.1 Ec:3.5.1.38
   L-asparagine + H2O -> L-aspartate + Ammonium  (cytosol)
   Genes: A464_RS17730 or A464_RS23420 or A464_RS15060
   MetaNetX MNXR81754

8. asparagine synthetase, EC 6.3.1.1
   L-aspartate + ATP + Ammonium -> AMP + L-asparagine + H+ + Diphosphate  (cytosol)
   Genes: A464_RS18985
   MetaNetX MNXR81756

9. L-aspartase, EC 4.3.1.1
   L-aspartate -> Fumarate + Ammonium  (cytosol)
   Genes: A464_RS21005
   Rhea 16604; KEGG R00490; MetaNetX MNXR96099

10. Aspartate Transaminase, EC 2.6.1.1
   2-Oxoglutarate + L-aspartate <-> L-glutamate + Oxaloacetate  (cytosol)
   Genes: A464_RS04490
   Rhea 21827; KEGG R00355; MetaNetX MNXR96079

Subsystem: Alanine and aspartate metabolism